Sterol Biosynthesis in Lactobacillus nagelii DSM 13675
Subsystem of EMBL GEMs Lactobacillus nagelii DSM 13675, a genome-scale metabolic model of Lactobacillus nagelii DSM 13675. It holds 6 reactions and 3 genes.
The model file names no subsystems; reactions are grouped by the subsystem or pathway that their identifiers have in BiGG, VMH, KEGG or MetaCyc, so a group may be only a fragment of its pathway.

1. Mevalonate kinase  atp (MEVK1), EC 2.7.1.36
   ATP + R Mevalonate → ADP + H+ + R 5 Phosphomevalonate  (cytosol)
   Genes: mvk [WP_057885549_1]

2. Phosphomevalonate kinase (PMEVK), EC 2.7.4.2
   ATP + R 5 Phosphomevalonate → ADP + R 5 Diphosphomevalonate  (cytosol)
   Genes: G6O73_RS05825 [WP_057885642_1]

3. Diphosphomevalonate decarboxylase (DPMVD), EC 4.1.1.33
   ATP + R 5 Diphosphomevalonate → ADP + CO2 + Isopentenyl diphosphate + Phosphate  (cytosol)
   Genes: mvaD [WP_057885548_1]

4. Mevalonate kinase  ctp (MEVK2), EC 2.7.1.36
   CTP + R Mevalonate → CDP + H+ + R 5 Phosphomevalonate  (cytosol)
   Genes: mvk [WP_057885549_1]

5. Mevalonate kinase  gtp (MEVK3), EC 2.7.1.36
   GTP + R Mevalonate → GDP + H+ + R 5 Phosphomevalonate  (cytosol)
   Genes: mvk [WP_057885549_1]

6. Mevalonate kinase  utp (MEVK4), EC 2.7.1.36
   UTP + R Mevalonate → H+ + UDP + R 5 Phosphomevalonate  (cytosol)
   Genes: mvk [WP_057885549_1]